One subsystem of AGORA2 Geobacillus stearothermophilus ATCC 7953, a genome-scale metabolic model of Geobacillus stearothermophilus ATCC 7953, version 2.01: 4 reactions and 5 genes.
Reactions are grouped by the subsystem they have in other AGORA2 strains.

1. L-arabinose isomerase, EC 5.3.1.4
   L-arabinose <-> L-Ribulose  (cytoplasm)
   Genes: g.241233.CDS.2462

2. D ribose aldose ketose isomerase
   D-ribose <-> D-ribulose  (cytoplasm)
   Genes: g.241233.CDS.710

3. UDPglucoseNAD+ oxidoreductase, EC 1.1.1.22
   H2O + 2 NAD+ + UDPglucose <-> 3 H+ + 2 NADH + UDP-D-glucuronate  (cytoplasm)
   Genes: g.241233.CDS.1610 or g.241233.CDS.360

4. xylose isomerase, EC 5.3.1.5
   aldehydo-D-xylose <-> D-xylulose  (cytoplasm)
   Genes: g.241233.CDS.2115

Genes: g.241233.CDS.2462, g.241233.CDS.710, g.241233.CDS.1610, g.241233.CDS.360, g.241233.CDS.2115

Subsystem: Pentose and glucuronate interconversions